Organism: Selaginella moellendorffii
Source: MapMan bin assignment (PLAZA 5.0)

Transducer (1):
SMO118G0454

Transducer (1):
SMO119G0442

MapMan bin: Phytohormone action > strigolactone > perception and signal transduction
Identifier: 11.9.2
Parent bin: Phytohormone action > strigolactone
Child terms with annotated genes: Phytohormone action > strigolactone > perception and signal transduction > signal transducer (MAX2) (1); Phytohormone action > strigolactone > perception and signal transduction > signal transducer (KUF1) (1)
